Gluconeogenesis in Noviherbaspirillum sedimenti

Class: Carbohydrate biosynthesis. Proteins placed by automatic annotation (unreviewed entries).

Member: phosphoenolpyruvate carboxykinase (GTP) (EC 4.1.1.32). Genes: pckG (D3878_16430, A0A3A3G3A3)
  oxaloacetate + GTP = phosphoenolpyruvate + GDP + CO2 [RHEA:10388]
Member: pyruvate, water dikinase (EC 2.7.9.2). Genes: D3878_04145 (A0A3A3FZR2)
  pyruvate + ATP + H2O = phosphoenolpyruvate + AMP + phosphate + 2 H(+) [RHEA:11364]
Member: glucose-6-phosphate isomerase (EC 5.3.1.9). Genes: pgi (D3878_09565, A0A3A3G005), pgi (D3878_08990, A0A3A3G226), pgi (D3878_10945, A0A3A3G270)
  alpha-D-glucose 6-phosphate = beta-D-fructose 6-phosphate [RHEA:11816]
Member: triose-phosphate isomerase (EC 5.3.1.1). Genes: tpiA (D3878_03600, A0A3A3FYR8)
  D-glyceraldehyde 3-phosphate = dihydroxyacetone phosphate [RHEA:18585]
Member: pyruvate carboxylase (EC 6.4.1.1). Genes: D3878_13225 (A0A3A3G6Q3), D3878_16650 (A0A3A3G8C9), D3878_06790 (A0A3A3GTE3)
  hydrogencarbonate + pyruvate + ATP = oxaloacetate + ADP + phosphate + H(+) [RHEA:20844]
